EMBL GEMs Legionella lansingensis DSM 19556 ATCC 49751: Glutamate metabolism
Organism: Legionella lansingensis DSM 19556 ATCC 49751
6 reactions and 7 genes.
The model file names no subsystems; reactions are grouped by the subsystem or pathway that their identifiers have in BiGG, VMH, KEGG or MetaCyc, so a group may be only a fragment of its pathway.

1. Glutaminase (GLUNpp), EC 6.3.5.5
   L-Glutamine + H2O → L-Glutamate + Ammonium  (periplasm)
   Genes: WP_028372370.1

2. Glutamine synthetase (GLNS), EC 6.3.1.2
   ATP + L-Glutamate + Ammonium → ADP + L-Glutamine + H+ + Phosphate  (cytosol)
   Genes: WP_028374027.1

3. Glutaminase (GLUN), EC 6.3.5.5
   L-Glutamine + H2O → L-Glutamate + Ammonium  (cytosol)
   Genes: WP_028374446.1 or WP_051546197.1

4. Glutamate Decarboxylase (GLUDC), EC 4.1.1.15
   L-Glutamate + H+ → 4-Aminobutanoate + CO2  (cytosol)
   Genes: WP_028373410.1

5. Glutamate dehydrogenase  NAD (GLUDxi), EC 1.4.1.4
   L-Glutamate + H2O + NAD+ → 2-Oxoglutarate + H+ + NADH + Ammonium  (cytosol)
   Genes: WP_028373708.1

6. Glutamate dehydrogenase (NADP) (GLUDy), EC 1.4.1.4
   L-Glutamate + H2O + NADP+ ⇌ 2-Oxoglutarate + H+ + NADPH + Ammonium  (cytosol)
   Genes: WP_028374233.1

Genes: WP_028374027.1, WP_028373410.1, WP_028373708.1, WP_028374233.1, WP_028374446.1, WP_051546197.1, WP_028372370.1